Path2Models BMID000000142517: Tetracycline biosynthesis
Organism: Gorilla gorilla gorilla
1 reaction and 2 genes.
The model assigns no subsystems; reactions are grouped by the KEGG pathway of their KEGG reaction, so a group may be only a fragment of its pathway. Arrows are two-way because the pipeline did not curate directions.

1. Acetyl-CoA:carbon-dioxide ligase (ADP-forming) (MNXR358_i), EC 6.4.1.2
   H(+) + malonyl-CoA(5-) + ADP + phosphate <-> acetyl-CoA(4-) + ATP + bicarbonate  (intracellular)
   Genes: ACACB or ACACA
   KEGG R00742